EMBL GEMs Erythrobacter marinus KCTC 23554: Alternate Carbon Metabolism
Organism: Erythrobacter marinus KCTC 23554
50 reactions and 34 genes.
The model file names no subsystems; reactions are grouped by the subsystem or pathway that their identifiers have in BiGG, VMH, KEGG or MetaCyc, so a group may be only a fragment of its pathway.

reaction | equation | compartment | EC | gene rule | PMID
5DGLCNR: 5-dehydro-D-gluconate reductase | 5-Dehydro-D-gluconate + H+ + NADPH <=> D-Gluconate + NADP+ | cytosol | 1.1.1.69 | WP_047093558.1 | -
ACM6PH: N-acetylmuramate 6-phosphate hydrolase | N-acetylmuramate 6-phosphate + H2O => N-Acetyl-D-glucosamine 6-phosphate + D-Lactate | cytosol | 4.2.1.126 | - | -
ALCD19: Alcohol dehydrogenase (glycerol) | D-Glyceraldehyde + H+ + NADH <=> Glycerol + NAD+ | cytosol | 1.1.1.72 | WP_047092824.1 or WP_047093564.1 | -
GLYK: Glycerol kinase | ATP + Glycerol => ADP + Glycerol 3-phosphate + H+ | cytosol | 2.7.1.30 | WP_047092188.1 | -
G3PD2: Glycerol-3-phosphate dehydrogenase (NADP) | Glycerol 3-phosphate + NADP+ <=> Dihydroxyacetone phosphate + H+ + NADPH | cytosol | 1.1.1.94 | WP_047093227.1 | -
ALCD4: Alcohol dehydrogenase (butanol) | NAD+ + Butanol <=> Butanal + H+ + NADH | cytosol | 1.1.1, 1.1.1.- | WP_047093564.1 | -
ALDD2x: Aldehyde dehydrogenase (acetaldehyde, NAD) | Acetaldehyde + H2O + NAD+ => Acetate + 2 H+ + NADH | cytosol | 1.2.1.5 | WP_047094308.1 | -
ALDD2y: Aldehyde dehydrogenase (acetaldehyde, NADP) | Acetaldehyde + H2O + NADP+ => Acetate + 2 H+ + NADPH | cytosol | 1.2.1.5 | WP_047094308.1 | -
ALDD3y: Aldehyde dehydrogenase (propanal, NADP) | H2O + NADP+ + Propanal => 2 H+ + NADPH + Propionate (n-C3:0) | cytosol | - | WP_047094308.1 | -
ACCOAL: Acetate-CoA ligase (ADP-forming) | ATP + CoA + Propionate (n-C3:0) => ADP + Phosphate + Propanoyl-CoA | cytosol | 6.2.1.13 | WP_047094546.1 | -
POR3b: Pyruvate synthase | 2-Oxobutanoate + CoA + Ferredoxin (oxidized form 4:2) <=> CO2 + H+ + Propanoyl-CoA + Ferredoxin (reduced form 4:2) | cytosol | - | - | -
VOR1b: 4-methyl-2-oxopentaoate dehydrogenase (ferredoxin) | 4-Methyl-2-oxopentanoate + CoA + Ferredoxin (oxidized form 4:2) <=> CO2 + H+ + Isovaleryl-CoA + Ferredoxin (reduced form 4:2) | cytosol | - | - | -
VOR3b: 3-methyl-2-oxopentanoate dehydrogenase (ferredoxin) | (S)-3-Methyl-2-oxopentanoate + CoA + Ferredoxin (oxidized form 4:2) <=> CO2 + H+ + 2-Methylbutanoyl-CoA + Ferredoxin (reduced form 4:2) | cytosol | - | - | -
ARABDI: L-fucose isomerase | D Arabinose <=> D-Ribulose | cytosol | 5.3.1.3 | WP_047092756.1 | -
ARGDr: Arginine deiminase | L-Arginine + H2O => L-Citrulline + Ammonium | cytosol | 3.5.3.6 | WP_047092478.1 | -
CDGUNPD: 3,5-cyclic-nucleotide phosphodiesterase | H2O + Cyclic diguanosine monophosphate => H+ + 5-Phosphoguanylyl(3->5)guanosine | cytosol | - | WP_047093582.1 or WP_047093665.1 or WP_052768844.1 or WP_082126480.1 or WP_082126482.1 | -
DDGLK: 2-dehydro-3-deoxygluconokinase | 2-Dehydro-3-deoxy-D-gluconate + ATP => 2-Dehydro-3-deoxy-D-gluconate 6-phosphate + ADP + H+ | cytosol | 2.7.1.45 | WP_047094376.1 | -
FFSD: Beta-fructofuranosidase | H2O + Sucrose 6-phosphate => D-Fructose + D-Glucose 6-phosphate | cytosol | 3.2.1.26 | - | -
HEX7: Hexokinase (D-fructose:ATP) | ATP + D-Fructose => ADP + D-Fructose 6-phosphate + H+ | cytosol | 2.7.1.4 | WP_047092227.1 or WP_047092564.1 | -
MAN6PI: Mannose-6-phosphate isomerase | D-Mannose 6-phosphate <=> D-Fructose 6-phosphate | cytosol | 5.3.1.8 | WP_047092352.1 | -
PGMT: Phosphoglucomutase | D-Glucose 1-phosphate <=> D-Glucose 6-phosphate | cytosol | 5.4.2.5 | WP_047092685.1 | -
TRE6PS: Alpha,alpha-trehalose-phosphate synthase (UDP-forming) | D-Glucose 6-phosphate + UDPglucose => H+ + Alpha,alpha'-Trehalose 6-phosphate + UDP | cytosol | 2.4.1.15 | WP_047093979.1 | -
TRE6PP: Trehalose-phosphatase | H2O + Alpha,alpha'-Trehalose 6-phosphate => Phosphate + Trehalose | cytosol | 3.1.3.12 | WP_047093979.1 or WP_047093981.1 | -
MTI: Maltose trehalose isomerase | Trehalose <=> Maltose | cytosol | 5.4.99.16 | - | -
AMALT1: Amylomaltase (maltotriose) | Maltose + Maltotriose => D-Glucose + Maltotetraose | cytosol | 2.4.1.25 | WP_047094420.1 | -
AMALT2: Amylomaltase (maltotetraose) | Maltose + Maltotetraose => D-Glucose + Maltopentaose | cytosol | 2.4.1.25 | WP_047094420.1 | -
AMALT3: Amylomaltase (maltopentaose) | Maltose + Maltopentaose => D-Glucose + Maltohexaose | cytosol | 2.4.1.25 | WP_047094420.1 | -
AMALT4: Amylomaltase (maltohexaose) | Maltose + Maltohexaose => D-Glucose + Maltoheptaose | cytosol | 2.4.1.25 | WP_047094420.1 | -
MOTS4: Maltooligosyltrehalose synthase (maltoheptaose) | Maltoheptaose => Maltopentaosyltrehalose | cytosol | - | - | -
MOTH4: Maltooligosyltrehalose trehalohydrolase (maltopentaosyltrehalose) | H2O + Maltopentaosyltrehalose => Maltopentaose + Trehalose | cytosol | - | - | -
MOTS2: Maltooligosyltrehalose synthase (maltopentaose) | Maltopentaose => Maltotriosyltrehalose | cytosol | - | - | -
MOTH2: Maltooligosyltrehalose trehalohydrolase (maltotriosyltrehalose) | H2O + Maltotriosyltrehalose => Maltotriose + Trehalose | cytosol | - | - | -
FORCT: Formyl-CoA Transferase | Formyl-CoA + Oxalate <=> Formate + Oxalyl-CoA | cytosol | 2.8.3.16 | WP_047092243.1 or WP_047094410.1 | -
HPYRI: Hydroxypyruvate isomerase | Hydroxypyruvate <=> 2-Hydroxy-3-oxopropanoate | cytosol | 5.3.1.22 | - | -
TRSARr: Tartronate semialdehyde reductase | 2-Hydroxy-3-oxopropanoate + H+ + NADH <=> (R)-Glycerate + NAD+ | cytosol | 1.1.1.60 | WP_047092098.1 | -
HPYRRx: Hydroxypyruvate reductase (NADH) | H+ + Hydroxypyruvate + NADH => (R)-Glycerate + NAD+ | cytosol | 1.1.1.81 | WP_047093243.1 or WP_047094438.1 | -
LACZpp: B-galactosidase | H2O + Lactose => D-Galactose + D-Glucose | periplasm | 3.2.1.23 | WP_064971830.1 | -
LCADi: Lactaldehyde dehydrogenase | H2O + L-Lactaldehyde + NAD+ => 2 H+ + L-Lactate + NADH | cytosol | 1.2.1.22 | WP_047092824.1 | -
LCARS: Lacaldehyde reductase (S-propane-1,2-diol forming) | H+ + L-Lactaldehyde + NADH <=> (S)-Propane-1,2-diol + NAD+ | cytosol | 1.1.1.77 | WP_047093564.1 | -
MCITD: 2-methylcitrate dehydratase | 2-Methylcitrate => Cis-2-Methylaconitate + H2O | cytosol | 4.2.1.79 | - | -
MICITDr: 2-methylisocitrate dehydratase | Cis-2-Methylaconitate + H2O <=> Methylisocitrate | cytosol | 4.2.1.99 | WP_047092295.1 | -
MMM: Methylmalonyl-CoA mutase | Succinyl-CoA => (S)-Methylmalonyl-CoA | cytosol | - | WP_047092847.1 | -
MMCD: Methylmalonyl-CoA decarboxylase | H+ + (S)-Methylmalonyl-CoA => CO2 + Propanoyl-CoA | cytosol | 4.1.1.9 | - | -
MME: Methylmalonyl-CoA epimerase | (R)-Methylmalonyl-CoA <=> (S)-Methylmalonyl-CoA | cytosol | 5.1.99.1 | WP_047092846.1 | -
MMM2: Methylmalonyl-CoA mutase | Succinyl-CoA => (R)-Methylmalonyl-CoA | cytosol | 5.4.99.2 | WP_047092847.1 | -
PMANM: Phosphomannomutase | D-Mannose 1-phosphate <=> D-Mannose 6-phosphate | cytosol | 5.4.2.8 | WP_047092685.1 | -
PPM: Phosphopentomutase | Alpha-D-Ribose 1-phosphate <=> Alpha-D-Ribose 5-phosphate | cytosol | 5.4.2, 5.4.2.2, 5.4.2.7 | WP_047092685.1 or WP_047094416.1 | -
UDPG4E: UDPglucose 4-epimerase | UDPglucose <=> UDPgalactose | cytosol | 5.1.3.2 | WP_047092064.1 or WP_047092340.1 | -
XYLI1: Xylose isomerase | D-Xylose <=> D-Xylulose | cytosol | 5.3.1.5 | - | -
XYLK: Xylulokinase | ATP + D-Xylulose => ADP + H+ + D-Xylulose 5-phosphate | cytosol | 2.7.1.17 | - | -